MapMan bin: RNA biosynthesis > RNA polymerase I-dependent transcription > transcription termination factor (TTF1)
Species: Oryza sativa Japonica Group
Database: MapMan bin assignment (MapMan store resource 541)
Identifier: 15.2.6
Parent bin: RNA biosynthesis > RNA polymerase I-dependent transcription

Genes assigned to this bin (1):
- LOC4340836 (RNA polymerase I termination factor)
